Organism: Caenorhabditis elegans

Inferred computationally, by protein orthology, from the curated human pathway; names of forms and residue numbers follow that pathway's proteins.

Steps:

Step 1. Regulation of KIF23 (MKLP1) by phosphorylation
Equation: 2 ATP + KIF23 (zen-4) => 2 ADP + p-S911,S912-KIF23 (zen-4)
Compartment: nucleoplasm
Enzyme or catalyst: p-T210-PLK1 (plk-2), protein serine/threonine kinase activity (EC 2.7.11.-)
Where:
  p-S911,S912-KIF23 (zen-4): with O-phospho-L-serine at 911, O-phospho-L-serine at 912
  p-T210-PLK1 (plk-2): with O-phospho-L-threonine at 210
PMID: 15199097

Genes (sub-pathways included) (10): coh-1, evl-14, him-1, mau-2, plk-2, scc-2, scc-3, smc-3, wapl-1, zen-4

Pathway: cell division
Reactome R-CEL-68884; GO: mitotic cytokinesis (GO:0000281)

Parent pathway: M Phase
Contains the pathways:
- Cohesin Loading onto Chromatin